A KEGG organism pathway
Organism: Deinococcus sp. AJ005 (Prokaryotes > Bacteria > Deinococcota > Deinococcus)
The steps and any description are KEGG's general ones. This genome's genes are matched to them by orthology.

Genes:
- DAAJ005_16365: single-stranded-DNA-specific exonuclease RecJ [K07462; EC 3.1.-.-]
- ssb (DAAJ005_16965): single-stranded DNA-binding protein [K03111]
- recF (DAAJ005_11295): DNA replication and repair protein RecF [K03629]
- recO (DAAJ005_11150): DNA repair protein RecO [K03584]
- recR (DAAJ005_02910): recombination protein RecR [K06187]
- recA (DAAJ005_10730): recombinase RecA [K03553]
- polA (DAAJ005_10195): DNA polymerase I [K02335; EC 2.7.7.7]
- ruvA (DAAJ005_13555): Holliday junction branch migration protein RuvA [K03550]
- ruvB (DAAJ005_15160): Holliday junction branch migration DNA helicase RuvB [K03551; EC 5.6.2.4]
- ruvC (DAAJ005_02660): crossover junction endodeoxyribonuclease RuvC [K01159; EC 3.1.21.10]
- recG (DAAJ005_08805): ATP-dependent DNA helicase RecG [K03655; EC 5.6.2.4]
- DAAJ005_05315: ATP-dependent RecD-like DNA helicase [K03581; EC 3.1.11.5]
- dnaE (DAAJ005_17340): DNA polymerase III subunit alpha [K02337; EC 2.7.7.7]
- dnaN (DAAJ005_02075): DNA polymerase III subunit beta [K02338; EC 2.7.7.7]
- dnaX (DAAJ005_08715): DNA polymerase III subunit gamma/tau [K02343; EC 2.7.7.7]
- holA (DAAJ005_09300): DNA polymerase III subunit delta [K02340; EC 2.7.7.7]
- DAAJ005_02905: DNA polymerase III [K02341; EC 2.7.7.7]
- DAAJ005_13160: 3'-5' exonuclease [K02342; EC 2.7.7.7]
- priA (DAAJ005_12580): primosomal protein N' [K04066; EC 5.6.2.4]

This pathway is Homologous recombination - Deinococcus sp. AJ005.
KEGG pathway dein03440
Class: Genetic Information Processing > Replication and repair
